Organism: Pollutimonas subterranea. Proteins placed by automatic annotation (unreviewed entries).

Member: long-chain-acyl-CoA dehydrogenase (EC 1.3.8.8); medium-chain acyl-CoA dehydrogenase (EC 1.3.8.7). Genes: CR159_18455 (A0A2N4U028), fadE (CR159_16455, A0A2N4U157)
  a long-chain 2,3-saturated fatty acyl-CoA + oxidized [electron-transfer flavoprotein] + H(+) = a long-chain (2E)-enoyl-CoA + reduced [electron-transfer flavoprotein] [RHEA:17721]
  a medium-chain 2,3-saturated fatty acyl-CoA + oxidized [electron-transfer flavoprotein] + H(+) = a medium-chain (2E)-enoyl-CoA + reduced [electron-transfer flavoprotein] [RHEA:14477]
Member: 3-hydroxyacyl-CoA dehydrogenase (EC 1.1.1.35). Genes: CR159_18505 (A0A2N4U040), CR159_18465 (A0A2N4U046), CR159_09605 (A0A2N4U5E5)
  a (3S)-3-hydroxyacyl-CoA + NAD(+) = a 3-oxoacyl-CoA + NADH + H(+) [RHEA:22432]
Other members. Genes: CR159_19205 (A0A2N4TZK8)

Pathway: fatty acid beta-oxidation (lipid metabolism) in Pollutimonas subterranea.
